Coenzyme metabolism > phylloquinone biosynthesis > isochorismate synthase (ICS)
Brassica rapa, MapMan bin assignment (PLAZA 5.0)

Identifier: 7.14.2
Parent bin: Coenzyme metabolism > phylloquinone biosynthesis

Genes assigned to this bin (5):
BraA02t06991Z, BraA06t24624Z, BraA07t30565Z, BraA07t31582Z, BraA08t34946Z
